Heme A biosynthesis in Ruegeria denitrificans

Class: Porphyrin-containing compound metabolism. Proteins placed by automatic annotation (unreviewed entries).

Sub-pathway: heme A from heme O
Step 1 of 1: heme a synthase (EC 1.17.99.9). Genes: ctaA (RUE5091_00618, A0A0N7M8I0)
  Fe(II)-heme o + 2 A + H2O = Fe(II)-heme a + 2 AH2 [RHEA:63388]
